One subsystem of EMBL GEMs Chishuiella changwenlii DSM 27989, a genome-scale metabolic model of Chishuiella changwenlii DSM 27989: 5 reactions and 3 genes.
The model file names no subsystems; reactions are grouped by the subsystem or pathway that their identifiers have in BiGG, VMH, KEGG or MetaCyc, so a group may be only a fragment of its pathway.

reaction | equation | compartment | EC | gene rule | PMID
L-alanine dehydrogenase | L-Alanine + H2O + NAD+ -> H+ + NADH + Ammonium + Pyruvate | cytosol | 1.4.1.1 | WP_072933140.1 | -
Phenylacetate-CoA ligase (hydroxyphenylacetate) | ATP + CoA + 4-Hydroxyphenylacetate -> AMP + Diphosphate + 4 Hydroxyphenylacetyl CoA C29H42N7O18P3S | cytosol | 6.2.1.- | WP_072933908.1 | -
Phenylacetate-CoA ligase (indoleacetate) | ATP + CoA + Indole 3 acetate -> AMP + Diphosphate + S-2-(indol-3-yl)acetyl-CoA | cytosol | - | WP_072933908.1 | -
PUTA3 | L-Glutamate 5-semialdehyde + H2O + NAD+ -> L-Glutamate + 2 H+ + NADH | cytosol | 1.2.1.88 | WP_072931564.1 | -
Ornithine transacetylase | N2-Acetyl-L-ornithine + L-Glutamate <-> N-Acetyl-L-glutamate + Ornithine | cytosol | 2.3.1.35 | - | -

Subsystem: Amino Acid Metabolism